A KEGG organism pathway
Organism: Corynebacterium aquatimens (Prokaryotes > Bacteria > Actinomycetota > Corynebacterium)
Projected from a reference pathway through KEGG orthologs, so not all of it need apply to this organism.

[Genes]
CAQUA_00790: DNA polymerase III subunit epsilon [K02342; EC 2.7.7.7]
polC (CAQUA_04080): DNA polymerase III PolC-type [K02342; EC 2.7.7.7]
CAQUA_06780: DNA polymerase III subunit epsilon [K02342; EC 2.7.7.7]
dnaE1 (CAQUA_04025): DNA polymerase III subunit alpha [K02337; EC 2.7.7.7]
dnaX1 (CAQUA_00765): DNA polymerase III subunit tau [K02343; EC 2.7.7.7]
dnaX2 (CAQUA_01020): DNA polymerase III subunit tau [K02341; EC 2.7.7.7]
CAQUA_03125: hypothetical protein [K02340; EC 2.7.7.7]
dnaN (CAQUA_00015): DNA polymerase III subunit beta [K02338; EC 2.7.7.7]
dnaB (CAQUA_10965): Replicative DNA helicase [K02314; EC 5.6.2.3]
dnaG (CAQUA_03405): DNA primase [K02316; EC 2.7.7.101]
ssb1 (CAQUA_02620): Single-stranded DNA-binding protein [K03111]
ssb2 (CAQUA_10980): Single-stranded DNA-binding protein [K03111]
pspA1 (CAQUA_03565): Phosphoserine phosphatase 1 [K22316; EC 3.1.26.4, 3.1.3.73]
rnhB (CAQUA_04335): Ribonuclease HII [K03470; EC 3.1.26.4]
polA (CAQUA_06300): DNA polymerase I [K02335; EC 2.7.7.7]
ligA2 (CAQUA_06775): DNA ligase [K01972; EC 6.5.1.2]

This pathway is DNA replication - Corynebacterium aquatimens.
KEGG pathway caqm03030
Class: Genetic Information Processing > Replication and repair
